A KEGG organism pathway
Organism: Myroides albus (Prokaryotes > Bacteria > Bacteroidota > Myroides)
Derived from the reference map by orthology, which does not show that the pathway is active here.

Reaction sequence 1 (genes listed for only part of it):
1) CO2 + D-Ribulose 1,5-bisphosphate => 3-Phospho-D-glycerate. Reaction R00024. No gene is listed for this step.
2) 3-Phospho-D-glycerate => 3-Phospho-D-glyceroyl phosphate. ATP + 3-Phospho-D-glycerate <=> ADP + 3-Phospho-D-glyceroyl phosphate (R01512, EC 2.7.2.3). Catalysed by phosphoglycerate kinase: NWE55_07350.
3) 3-Phospho-D-glyceroyl phosphate => D-Glyceraldehyde 3-phosphate. D-Glyceraldehyde 3-phosphate + Orthophosphate + NAD+ <=> 3-Phospho-D-glyceroyl phosphate + NADH + H+ (R01061, EC 1.2.1.12). Catalysed by glyceraldehyde 3-phosphate dehydrogenase (phosphorylating): gap (NWE55_11570), NWE55_12360, gap (NWE55_14085).
4) D-Glyceraldehyde 3-phosphate <=> Glycerone phosphate (R01015, EC 5.3.1.1). Catalysed by triosephosphate isomerase (TIM): tpiA (NWE55_00515).
5) D-Glyceraldehyde 3-phosphate + Glycerone phosphate => D-Fructose 1,6-bisphosphate. D-Fructose 1,6-bisphosphate <=> Glycerone phosphate + D-Glyceraldehyde 3-phosphate (R01068, EC 4.1.2.13). Catalysed by fructose-bisphosphate aldolase, class II: fbaA (NWE55_10140).
6) D-Fructose 1,6-bisphosphate => D-Fructose 6-phosphate. D-Fructose 1,6-bisphosphate + H2O <=> D-Fructose 6-phosphate + Orthophosphate (R00762, EC 3.1.3.11). Catalysed by fructose-1,6-bisphosphatase I: fbp (NWE55_06555).
7) D-Fructose 6-phosphate + D-Glyceraldehyde 3-phosphate <=> D-Erythrose 4-phosphate + D-Xylulose 5-phosphate (R01067, EC 2.2.1.1). Catalysed by transketolase: NWE55_03235, NWE55_03240.
8) D-Erythrose 4-phosphate + Glycerone phosphate => Sedoheptulose 1,7-bisphosphate. Sedoheptulose 1,7-bisphosphate <=> Glycerone phosphate + D-Erythrose 4-phosphate (R01829, EC 4.1.2.13). Catalysed by fructose-bisphosphate aldolase, class II: fbaA.
9) From the product of step 7: D-Erythrose 4-phosphate + D-Fructose 6-phosphate => Sedoheptulose 7-phosphate + D-Glyceraldehyde 3-phosphate. Sedoheptulose 7-phosphate + D-Glyceraldehyde 3-phosphate <=> D-Erythrose 4-phosphate + D-Fructose 6-phosphate (R08575, EC 2.2.1.2). Catalysed by transaldolase: fsa (NWE55_15910).
10) From the product of step 8: Sedoheptulose 1,7-bisphosphate => Sedoheptulose 7-phosphate. Reaction R01845. No gene is listed for this step.
11) Sedoheptulose 7-phosphate + D-Glyceraldehyde 3-phosphate <=> D-Ribose 5-phosphate + D-Xylulose 5-phosphate (R01641, EC 2.2.1.1). Catalysed by transketolase: NWE55_03235, NWE55_03240.
12) D-Ribose 5-phosphate <=> D-Ribulose 5-phosphate (R01056, EC 5.3.1.6). Catalysed by ribose 5-phosphate isomerase B: rpiB (NWE55_07240).
13) From the product of step 11: D-Xylulose 5-phosphate => D-Ribulose 5-phosphate. D-Ribulose 5-phosphate <=> D-Xylulose 5-phosphate (R01529, EC 5.1.3.1). Catalysed by ribulose-phosphate 3-epimerase: rpe (NWE55_05630).
14) D-Ribulose 5-phosphate => D-Ribulose 1,5-bisphosphate. Reaction R01523. No gene is listed for this step.

Further reactions:
  Oxaloacetate => (S)-Malate. (S)-Malate + NAD+ <=> Oxaloacetate + NADH + H+ (R00342, EC 1.1.1.37). Catalysed by malate dehydrogenase: mdh (NWE55_15045).
  Oxaloacetate => Phosphoenolpyruvate. ATP + Oxaloacetate <=> ADP + Phosphoenolpyruvate + CO2 (R00341, EC 4.1.1.49). Catalysed by phosphoenolpyruvate carboxykinase (ATP): pckA (NWE55_05865).
  (S)-Malate <=> Pyruvate + CO2. (S)-Malate + NADP+ <=> Pyruvate + CO2 + NADPH + H+ (R00216, EC 1.1.1.40). Catalysed by malate dehydrogenase (oxaloacetate-decarboxylating)(NADP+): NWE55_09690.

The pathway described above: Carbon fixation in photosynthetic organisms - Myroides albus
KEGG pathway mals00710
Class: Metabolism > Energy metabolism
